Organism: Oryza sativa ssp. japonica
Source: MapMan bin assignment (PLAZA 5.0)

Genes assigned to this bin (10):
LOC4331282 LOC4331955 LOC4330193 LOC4339870 LOC4331115 LOC4336575 LOC4349227 LOC9269065 LOC4341303 LOC4348873

MapMan bin: Protein homeostasis > proteolysis > cysteine-type peptidase activities > C97-class peptidase (PPPDE)
Identifier: 19.4.1.7
Parent bin: Protein homeostasis > proteolysis > cysteine-type peptidase activities
